Organism: Elaeis guineensis
Source: MapMan bin assignment (PLAZA 5.0)

Genes assigned to this bin (1):
- p5.00_sc00026_p0080

MapMan bin: Protein homeostasis > ubiquitin-proteasome system > membrane-associated protein degradation > chloroplast-associated protein degradation (CHLORAD) > protein retrotranslocase (SP2)
Identifier: 19.2.4.3.2
Parent bin: Protein homeostasis > ubiquitin-proteasome system > membrane-associated protein degradation > chloroplast-associated protein degradation (CHLORAD)
